Hydrogen sulfide biosynthesis in Monilinia fructigena

Class: Sulfur metabolism. Proteins placed by automatic annotation (unreviewed entries).

Sub-pathway: sulfite from sulfate
Step 1 of 3: sulfate adenylyltransferase (EC 2.7.7.4); adenylyl-sulfate kinase (EC 2.7.1.25). Genes: MET3 (DID88_007010, A0A395JC08)
  sulfate + ATP + H(+) = adenosine 5'-phosphosulfate + diphosphate [RHEA:18133]
  adenosine 5'-phosphosulfate + ATP = 3'-phosphoadenylyl sulfate + ADP + H(+) [RHEA:24152]
Step 2 of 3: adenylyl-sulfate kinase (EC 2.7.1.25). Genes: DID88_003971 (A0A395IEL8)
  adenosine 5'-phosphosulfate + ATP = 3'-phosphoadenylyl sulfate + ADP + H(+) [RHEA:24152]
